Pyrimidine degradation in Berkelbacteria bacterium GW2011 GWE1 39 12

Genome GCA_001029735.1 (Other_Bacteria); 3 of 7 orthologous groups present.

- RidA, Enamine deaminase RidA (COG0251; EC 3.5.99.10): UT28_C0001G0566 (AKM82370.1, 136 aa)
- YdfG, 3-hydroxy acid dehydrogenase (COG4221; 1.1.1.298;EC 1.1.1.381): UT28_C0001G0019 (AKM81838.1, 241 aa)
- RutF, NADH-flavin reductase (COG1853; EC 1.5.1.42): UT28_C0001G0139 (AKM81954.1, 169 aa)
Not found in this genome: SsuD (COG2141), PncA (COG1335), NfnB (COG0778), UraA (COG2233)
